NAD(+) biosynthesis in Candidatus Accumulibacter adjunctus

Class: Cofactor biosynthesis. Proteins placed by automatic annotation (unreviewed entries).

Sub-pathway: iminoaspartate from L-aspartate (oxidase route)
Step 1 of 1: L-aspartate oxidase (EC 1.4.3.16). Genes: nadB (AW08_00922, A0A011NVH2)
  L-aspartate + O2 = iminosuccinate + H2O2 [RHEA:25876]

Sub-pathway: nicotinate D-ribonucleotide from nicotinate
Step 1 of 1: nicotinate phosphoribosyltransferase (EC 6.3.4.21). Genes: pncB2 (AW08_02928, A0A011M7Q4)
  5-phospho-alpha-D-ribose 1-diphosphate + nicotinate + ATP + H2O = nicotinate beta-D-ribonucleotide + ADP + phosphate + diphosphate [RHEA:36163]

Sub-pathway: quinolinate from iminoaspartate
Step 1 of 1: quinolinate synthase (EC 2.5.1.72). Genes: nadA (AW08_01090, A0A011NUN8)
  iminosuccinate + dihydroxyacetone phosphate = quinolinate + phosphate + 2 H2O + H(+) [RHEA:25888]

Sub-pathway: nicotinate D-ribonucleotide from quinolinate
Step 1 of 1: nicotinate-nucleotide diphosphorylase (carboxylating) (EC 2.4.2.19). Genes: nadC (AW08_00472, A0A011PSC3)
  nicotinate beta-D-ribonucleotide + CO2 + diphosphate = quinolinate + 5-phospho-alpha-D-ribose 1-diphosphate + 2 H(+) [RHEA:12733]

Sub-pathway: deamido-NAD(+) from nicotinate D-ribonucleotide
Step 1 of 1: nicotinate-nucleotide adenylyltransferase (EC 2.7.7.18). Genes: nadD (AW08_03540, A0A011PFJ0)
  nicotinate beta-D-ribonucleotide + ATP + H(+) = deamido-NAD(+) + diphosphate [RHEA:22860]

Sub-pathway: NAD(+) from deamido-NAD(+) (L-Gln route)
Step 1 of 1: NAD(+) synthase (glutamine-hydrolyzing) (EC 6.3.5.1). Genes: nadE (AW08_02946, A0A011PHI1)
  deamido-NAD(+) + L-glutamine + ATP + H2O = L-glutamate + AMP + diphosphate + NAD(+) + H(+) [RHEA:24384]
